Siroheme biosynthesis in Chromobacterium paludis

Class: Porphyrin-containing compound metabolism. Proteins placed by automatic annotation (unreviewed entries).

Sub-pathway: precorrin-2 from uroporphyrinogen III
Step 1 of 1: uroporphyrinogen-III C-methyltransferase (EC 2.1.1.107); precorrin-2 dehydrogenase (EC 1.3.1.76); sirohydrochlorin ferrochelatase (EC 4.99.1.4). Genes: cobA (FYK34_14945, A0A5C1DJ94)
  uroporphyrinogen III + 2 S-adenosyl-L-methionine = precorrin-2 + 2 S-adenosyl-L-homocysteine + H(+) [RHEA:32459]
  precorrin-2 + NAD(+) = sirohydrochlorin + NADH + 2 H(+) [RHEA:15613]
  siroheme + 2 H(+) = sirohydrochlorin + Fe(2+) [RHEA:24360]

Not placed at a step:
Other members. Genes: cobA (FYK34_02980, A0A5C1DG90), cobA (FYK34_06095, A0A5C1DGR5)
